Organism: Homo sapiens
Evidence: text mining, prediction, high-throughput screens or automatic expansion of pathway diagrams; not curated as such by hand

Text-mined or predicted regulation:
- Transcription factors without a cited paper, each regulates transcription of [this gene product]: CEBPA, E2F1, E2F4, EGR1, ETS1, FOXA1, GATA2, GATA3, MITF, RUNX1, TAL1, TFAP2C [PAZAR, DoRothEA confidence D]; CTCF [ENCODE-proximal, HOCOMOCO, JASPAR, PAZAR, DoRothEA confidence C]; FOSL1, RAD21 [ENCODE-proximal]; SP4 [JASPAR, ReMap, DoRothEA confidence C]; ZHX2 [ReMap, DoRothEA confidence D]

Target: ODAD1
Identifier: Q96M63
Protein name: Outer dynein arm-docking complex subunit 1